Organism: Beta vulgaris subsp. vulgaris
Source: MapMan bin assignment (MapMan store resource 534)

Genes assigned to this bin (1):
- bv5_112560_pgtd

MapMan bin: RNA processing > organelle machinery > pre-RNA splicing > mitochondrial RNA splicing > splicing factor (SLO3)
Identifier: 16.6.1.2.18
Parent bin: RNA processing > organelle machinery > pre-RNA splicing > mitochondrial RNA splicing
